A KEGG organism pathway
Organism: Amedibacterium intestinale JCM 30884 (Prokaryotes > Bacteria > other Bacillota > Amedibacterium)
The steps and any description are KEGG's general ones. This genome's genes are matched to them by orthology.

Reactions
* dTDP-glucose => dTDP-4-oxo-6-deoxy-D-glucose. dTDP-glucose <=> dTDP-4-oxo-6-deoxy-D-glucose + H2O (R06513, EC 4.2.1.46). Catalysed by dTDP-glucose 4,6-dehydratase: Aargi30884_24490.
* (S)-4-Hydroxymandelate => 4-Hydroxyphenylglyoxylate. (S)-4-Hydroxymandelate + Oxygen <=> 4-Hydroxyphenylglyoxylate + Hydrogen peroxide (R06633, EC 1.1.3.46). Catalysed by 4-hydroxymandelate oxidase: Aargi30884_12510.

This pathway is Biosynthesis of vancomycin group antibiotics - Amedibacterium intestinale JCM 30884.
KEGG pathway aarg01055
Class: Metabolism > Metabolism of terpenoids and polyketides
